# Photosynthesis > calvin cycle > ribulose-1,5-bisphosphat carboxylase/oxygenase (RuBisCo) activity > RuBisCo heterodimer

Organism: Triticum turgidum
Source: MapMan bin assignment (PLAZA 5.0)

Photosynthesis > calvin cycle > ribulose-1,5-bisphosphat carboxylase/oxygenase (RuBisCo) activity > RuBisCo heterodimer > small subunit (1):
RBCS

Identifier: 1.2.1.1
Parent bin: Photosynthesis > calvin cycle > ribulose-1,5-bisphosphat carboxylase/oxygenase (RuBisCo) activity
Child terms with annotated genes: Photosynthesis > calvin cycle > ribulose-1,5-bisphosphat carboxylase/oxygenase (RuBisCo) activity > RuBisCo heterodimer > small subunit (1)
